Lyases: carbon-carbon lyases (EC 4.1) in the metabolic network bigg_e_coli_core of Escherichia coli (strain K12)

- Phosphoenolpyruvate carboxylase (PPC): CO2 + phosphoenolpyruvate + H2O => H(+) + oxaloacetate + phosphate [cytoplasm]. Genes: ppc. EC 4.1.1.31
- Phosphoenolpyruvate carboxykinase (PPCK): ATP + oxaloacetate => ADP + CO2 + phosphoenolpyruvate [cytoplasm]. Genes: pck. EC 4.1.1.49
- Fructose-bisphosphate aldolase (FBA): beta-D-fructose 1,6-bisphosphate + 2 H(+) <=> glyceraldehyde 3-phosphate + dihydroxyacetone phosphate [cytoplasm]. Genes: fbaB or fbaA or ydjI. EC 4.1.2.13
- Isocitrate lyase (ICL): isocitrate(3-) => succinate + glyoxylate [cytoplasm]. Genes: aceA. EC 4.1.3.1
